Gut microbiome atlas model msp_1997: Riboflavin metabolism
Organism: unclassified Ruminococcaceae (metagenomic species pangenome msp_1997)
4 reactions.
The model file names no subsystems; reactions are grouped by the subsystem or pathway that their identifiers have in BiGG, VMH, KEGG or MetaCyc, so a group may be only a fragment of its pathway.

- H2O + 5-Amino-6--5-phosphoribitylaminouracil → Phosphate + H+ + 4--1-D-Ribitylamino-5-aminouracil in the cytosol. pyrimidine phosphatase (EC 3.1.3.-), no gene assigned.
- ATP + FMN → PPi + FAD in the cytosol. ATP:FMN adenylyltransferase (EC 2.7.7.2), no gene assigned.
- H2O + FMN → Phosphate + H+ + Riboflavin in the cytosol. Riboflavin-5-phosphate phosphohydrolase (acid optimum) (EC 3.1.3.2), no gene assigned.
- ATP + Riboflavin → ADP + FMN in the cytosol. ATP:riboflavin 5'-phosphotransferase (EC 2.7.1.26), no gene assigned.